KBase model GCF_000196895.1: Fructose and mannose metabolism
Organism: Halalkalicoccus jeotgali B3
3 reactions and 4 genes.
The model file names no subsystems; reactions are grouped by the subsystem or pathway that their identifiers have in BiGG, VMH, KEGG or MetaCyc, so a group may be only a fragment of its pathway.

reaction | equation | compartment | EC | gene rule | PMID
rxn00642_c0: GDP-mannose 4,6-hydro-lyase (GDP-4-dehydro-6-deoxy-D-mannose-forming) | GDP-mannose → H2O + GDP-4-dehydro-D-rhamnose | cytosol | 4.2.1.47 | gmd [HACJB3_RS07365] | -
rxn01492_c0: ATP:D-fructose-1-phosphate 6-phosphotransferase | ATP + D-fructose-1-phosphate ⇌ ADP + H+ + D-fructose-1,6-bisphosphate | cytosol | 2.7.1.56 | pfkB [HACJB3_RS09870] | -
rxn01329_c0: D-Mannose 6-phosphate 1,6-phosphomutase | D-mannose-6-phosphate ⇌ D-Mannose1-phosphate | cytosol | 5.4.2.8 | glmM [HACJB3_RS00275] and glmM [HACJB3_RS01675] and HACJB3_RS01105 | -

Genes: gmd, pfkB, glmM, HACJB3_RS01105